DUMP biosynthesis in Paraburkholderia silviterrae

Class: Pyrimidine metabolism. Proteins placed by automatic annotation (unreviewed entries).

Sub-pathway: dUMP from dCTP (dUTP route)
Step 1 of 2: dCTP deaminase (EC 3.5.4.13). Genes: dcd (EYW47_24850, A0A4R5M619)
  dCTP + H2O + H(+) = dUTP + NH4(+) [RHEA:22680]
Step 2 of 2: dUTP diphosphatase (EC 3.6.1.23). Genes: dut (EYW47_08715, A0A4R5MD23)
  dUTP + H2O = dUMP + diphosphate + H(+) [RHEA:10248]
